Organism: Deinobacterium chartae. Proteins placed by automatic annotation (unreviewed entries).

Sub-pathway: protein N(6)-(lipoyl)lysine from octanoyl-[acyl-carrier-protein]
Step 1 of 2: lipoyl(octanoyl) transferase (EC 2.3.1.181). Genes: lipB (HNR42_003408, A0A841I651)
  octanoyl-[ACP] + L-lysyl-[protein] = N(6)-octanoyl-L-lysyl-[protein] + holo-[ACP] + H(+) [RHEA:17665]
Step 2 of 2: lipoyl synthase (EC 2.8.1.8). Genes: lipA (HNR42_003409, A0A841I6T5)
  [[Fe-S] cluster scaffold protein carrying a second [4Fe-4S](2+) cluster] + N(6)-octanoyl-L-lysyl-[protein] + 2 oxidized [2Fe-2S]-[ferredoxin] + 2 S-adenosyl-L-methionine + 4 H(+) = [[Fe-S] cluster scaffold protein] + N(6)-[(R)-dihydrolipoyl]-L-lysyl-[protein] + 4 Fe(3+) + 2 hydrogen sulfide + 2 5'-deoxyadenosine + 2 L-methionine + 2 reduced [2Fe-2S]-[ferredoxin] [RHEA:16585]

Pathway: protein lipoylation via endogenous pathway (protein modification) in Deinobacterium chartae.
